# Benzoate degradation - Pseudoduganella armeniaca
KEGG pathway masz00362
Organism: Pseudoduganella armeniaca (Prokaryotes > Bacteria > Betaproteobacteria > Pseudoduganella)
Derived from the reference map by orthology, which does not show that the pathway is active here.
Class: Metabolism > Xenobiotics biodegradation and metabolism

[Reactions]
- cis,cis-Muconate <=> (S)-5-Oxo-2,5-dihydrofuran-2-acetate (R06989, EC 5.5.1.1). Catalysed by muconate cycloisomerase: C9I28_27300.
- Cyclohexane-1-carboxylate => trans-4-Hydroxycyclohexanecarboxylate. Cyclohexane-1-carboxylate + 2 Reduced ferredoxin + Oxygen + 2 H+ <=> trans-4-Hydroxycyclohexanecarboxylate + 2 Oxidized ferredoxin + H2O (R13327, EC 1.14.15.40). Catalysed by ferredoxin, 2Fe-2S: fdx (C9I28_20835).
- 3-Oxoadipyl-CoA => Succinyl-CoA + Acetyl-CoA. Succinyl-CoA + Acetyl-CoA <=> CoA + 3-Oxoadipyl-CoA (R00829, EC 2.3.1.16, 2.3.1.174). Catalysed by acetyl-CoA acyltransferase: C9I28_25715; 3-oxoadipyl-CoA thiolase: pcaF (C9I28_05215).
- 2-Carboxy-2,5-dihydro-5-oxofuran-2-acetate <=> 2-Oxo-2,3-dihydrofuran-5-acetate. 2-Carboxy-2,5-dihydro-5-oxofuran-2-acetate <=> 2-Oxo-2,3-dihydrofuran-5-acetate + CO2 (R03470, EC 4.1.1.44). Catalysed by 4-carboxymuconolactone decarboxylase: C9I28_05095.
- 3-Hydroxypimeloyl-CoA => 3-Oxopimeloyl-CoA. 3-Hydroxypimeloyl-CoA + NAD+ <=> 3-Oxopimeloyl-CoA + NADH + H+ (R05305, EC 1.1.1.35). Catalysed by 3-hydroxyacyl-CoA dehydrogenase: C9I28_15605, C9I28_24480, C9I28_25720.
- 3-Oxopimeloyl-CoA => Glutaryl-CoA. 3-Oxopimeloyl-CoA + CoA <=> Glutaryl-CoA + Acetyl-CoA (R05586, EC 2.3.1.16). Catalysed by acetyl-CoA acyltransferase: C9I28_25715.
- Glutaryl-CoA => Crotonoyl-CoA. Glutaryl-CoA + Electron-transferring flavoprotein <=> Crotonoyl-CoA + Reduced electron-transferring flavoprotein + CO2 (R02488, EC 1.3.8.6). Catalysed by glutaryl-CoA dehydrogenase: C9I28_04515.
- (S)-3-Hydroxybutanoyl-CoA => Acetoacetyl-CoA. (S)-3-Hydroxybutanoyl-CoA + NADP+ <=> Acetoacetyl-CoA + NADPH + H+ (R01976, EC 1.1.1.157). Catalysed by 3-hydroxybutyryl-CoA dehydrogenase: paaC (C9I28_05200).
- Acetoacetyl-CoA => Acetyl-CoA. 2 Acetyl-CoA <=> CoA + Acetoacetyl-CoA (R00238, EC 2.3.1.16, 2.3.1.9). Catalysed by acetyl-CoA C-acetyltransferase: C9I28_15045, C9I28_01045, C9I28_25895, C9I28_24475, C9I28_02545; acetyl-CoA acyltransferase: C9I28_25715.
